# Folate biosynthesis - Vreelandella titanicae
KEGG pathway htt00790
Organism: Vreelandella titanicae (Prokaryotes > Bacteria > other Gammaproteobacteria > Vreelandella)
The steps and any description are KEGG's general ones. This genome's genes are matched to them by orthology.
Only part of this genome's gene assignments is listed here.
Class: Metabolism > Metabolism of cofactors and vitamins

Tetrahydrofolate biosynthesis, GTP => THF (module M00126, complete in this genome)
1) GTP => Formamidopyrimidine nucleoside triphosphate. GTP + H2O <=> Formamidopyrimidine nucleoside triphosphate (R00428, EC 3.5.4.16). Catalysed by GTP cyclohydrolase IA: folE (HZS52_17965); GTP cyclohydrolase IB: HZS52_07310.
2) Formamidopyrimidine nucleoside triphosphate => 2,5-Diaminopyrimidine nucleoside triphosphate. Formamidopyrimidine nucleoside triphosphate + H2O <=> 2,5-Diaminopyrimidine nucleoside triphosphate + Formate (R05046, EC 3.5.4.16). Catalysed by GTP cyclohydrolase IA: folE; GTP cyclohydrolase IB: HZS52_07310.
3) 2,5-Diaminopyrimidine nucleoside triphosphate <=> 2,5-Diamino-6-(5'-triphosphoryl-3',4'-trihydroxy-2'-oxopentyl)-amino-4-oxopyrimidine (R05048, EC 3.5.4.16). Catalysed by GTP cyclohydrolase IA: folE; GTP cyclohydrolase IB: HZS52_07310.
4) 2,5-Diamino-6-(5'-triphosphoryl-3',4'-trihydroxy-2'-oxopentyl)-amino-4-oxopyrimidine => 7,8-Dihydroneopterin 3'-triphosphate. 7,8-Dihydroneopterin 3'-triphosphate + H2O <=> 2,5-Diamino-6-(5'-triphosphoryl-3',4'-trihydroxy-2'-oxopentyl)-amino-4-oxopyrimidine (R04639, EC 3.5.4.16). Catalysed by GTP cyclohydrolase IA: folE; GTP cyclohydrolase IB: HZS52_07310.
5) 7,8-Dihydroneopterin 3'-triphosphate => Dihydroneopterin phosphate. Reaction R04638.
6) Dihydroneopterin phosphate => 7,8-Dihydroneopterin. Reaction R04621.
- Alternative to steps 5-6: 7,8-Dihydroneopterin 3'-triphosphate => 7,8-Dihydroneopterin. 7,8-Dihydroneopterin 3'-triphosphate + 3 H2O <=> 7,8-Dihydroneopterin + 3 Orthophosphate (R04620, EC 3.1.3.1). Catalysed by alkaline phosphatase D: HZS52_22675.
7) 7,8-Dihydroneopterin => 6-(Hydroxymethyl)-7,8-dihydropterin. 7,8-Dihydroneopterin <=> Glycolaldehyde + 6-(Hydroxymethyl)-7,8-dihydropterin (R03504, EC 4.1.2.25). Catalysed by 7,8-dihydroneopterin aldolase/epimerase/oxygenase: HZS52_07680, folB (HZS52_11245).
8) 6-(Hydroxymethyl)-7,8-dihydropterin => 6-Hydroxymethyl-7,8-dihydropterin diphosphate. ATP + 6-(Hydroxymethyl)-7,8-dihydropterin <=> AMP + 6-Hydroxymethyl-7,8-dihydropterin diphosphate (R03503, EC 2.7.6.3). Catalysed by 2-amino-4-hydroxy-6-hydroxymethyldihydropteridine diphosphokinase: folK (HZS52_02415), folK (HZS52_06170), folK (HZS52_11240).
9) From the product of step 7: 6-(Hydroxymethyl)-7,8-dihydropterin => Dihydropteroate. 6-(Hydroxymethyl)-7,8-dihydropterin + 4-Aminobenzoate <=> Dihydropteroate + H2O (R03066, EC 2.5.1.15). Catalysed by dihydropteroate synthase: folP (HZS52_02535).
10) From the product of step 8: 6-Hydroxymethyl-7,8-dihydropterin diphosphate => Dihydropteroate. 6-Hydroxymethyl-7,8-dihydropterin diphosphate + 4-Aminobenzoate <=> Diphosphate + Dihydropteroate (R03067, EC 2.5.1.15). Catalysed by dihydropteroate synthase: folP.
11) Dihydropteroate => Dihydrofolate. ATP + Dihydropteroate + L-Glutamate <=> ADP + Orthophosphate + Dihydrofolate (R02237, EC 6.3.2.12, 6.3.2.17). Catalysed by dihydrofolate synthase / folylpolyglutamate synthase: folC (HZS52_15640).
12) Dihydrofolate <=> Tetrahydrofolate. Tetrahydrofolate + NAD+ <=> Dihydrofolate + NADH + H+ (R00936, EC 1.5.1.3). Catalysed by dihydrofolate reductase: HZS52_20615. Alternatively: Tetrahydrofolate + NADP+ <=> Dihydrofolate + NADPH + H+ (R00939, EC 1.5.1.3). Catalysed by dihydrofolate reductase: HZS52_20615.

PreQ1 biosynthesis, GTP => 7-Aminomethyl-7-deazaguanine (module M00988, complete in this genome)
1) GTP => Formamidopyrimidine nucleoside triphosphate. Reaction R00428 (folE, HZS52_07310), as in step 1 of module M00126.
2) Formamidopyrimidine nucleoside triphosphate => 2,5-Diaminopyrimidine nucleoside triphosphate. Reaction R05046 (folE, HZS52_07310), as in step 2 of module M00126.
3) 2,5-Diaminopyrimidine nucleoside triphosphate => 2,5-Diamino-6-(5'-triphosphoryl-3',4'-trihydroxy-2'-oxopentyl)-amino-4-oxopyrimidine. Reaction R05048 (folE, HZS52_07310), as in step 3 of module M00126.
4) 2,5-Diamino-6-(5'-triphosphoryl-3',4'-trihydroxy-2'-oxopentyl)-amino-4-oxopyrimidine => 7,8-Dihydroneopterin 3'-triphosphate. Reaction R04639 (folE, HZS52_07310), as in step 4 of module M00126.
5) 7,8-Dihydroneopterin 3'-triphosphate => 6-Carboxy-5,6,7,8-tetrahydropterin. 7,8-Dihydroneopterin 3'-triphosphate + H2O <=> 6-Carboxy-5,6,7,8-tetrahydropterin + Acetaldehyde + Triphosphate (R09959, EC 4.1.2.50). Catalysed by 6-pyruvoyltetrahydropterin/6-carboxytetrahydropterin synthase: HZS52_22355.
6) 6-Carboxy-5,6,7,8-tetrahydropterin => 7-Carboxy-7-carbaguanine. 6-Carboxy-5,6,7,8-tetrahydropterin <=> 7-Carboxy-7-carbaguanine + Ammonia (R10002, EC 4.3.99.3). Catalysed by 7-carboxy-7-deazaguanine synthase: queE (HZS52_15930).
7) 7-Carboxy-7-carbaguanine => 7-Cyano-7-carbaguanine. 2 ATP + Ammonia + 7-Carboxy-7-carbaguanine <=> 2 AMP + 2 Diphosphate + 7-Cyano-7-carbaguanine (R09978, EC 6.3.4.20). Catalysed by 7-cyano-7-deazaguanine synthase: queC (HZS52_15935).
8) 7-Cyano-7-carbaguanine => 7-Aminomethyl-7-carbaguanine. 7-Aminomethyl-7-carbaguanine + 2 NADP+ <=> 7-Cyano-7-carbaguanine + 2 NADPH + 2 H+ (R07605, EC 1.7.1.13). Catalysed by 7-cyano-7-deazaguanine reductase: queF (HZS52_21550).

Molybdenum cofactor biosynthesis, GTP => molybdenum cofactor (module M00880, complete in this genome)
1) GTP => (8S)-3',8-Cyclo-7,8-dihydroguanosine 5'-triphosphate. GTP + S-Adenosyl-L-methionine + Reduced acceptor <=> (8S)-3',8-Cyclo-7,8-dihydroguanosine 5'-triphosphate + 5'-Deoxyadenosine + L-Methionine + Acceptor (R09394, EC 4.1.99.22). Catalysed by GTP 3',8-cyclase: moaA (HZS52_08575), moaA (HZS52_17240).
2) (8S)-3',8-Cyclo-7,8-dihydroguanosine 5'-triphosphate => Precursor Z. (8S)-3',8-Cyclo-7,8-dihydroguanosine 5'-triphosphate + H2O <=> Precursor Z + Diphosphate (R11372, EC 4.6.1.17). Catalysed by cyclic pyranopterin monophosphate synthase: moaC (HZS52_15830).
3) Precursor Z => Molybdopterin. Precursor Z + 2 Thiocarboxy-[sulfur-carrier protein] <=> Molybdopterin + 2 Sulfur-carrier protein (R09395, EC 2.8.1.12). Catalysed by molybdopterin synthase catalytic subunit: moaE (HZS52_15835).
4) Molybdopterin => Adenylated molybdopterin. ATP + Molybdopterin <=> Diphosphate + Adenylated molybdopterin (R09726, EC 2.7.7.75). Catalysed by molybdopterin adenylyltransferase: moaB (HZS52_08640), moaB (HZS52_17255).
5) Adenylated molybdopterin => Molybdoenzyme molybdenum cofactor. Adenylated molybdopterin + Molybdate <=> Molybdoenzyme molybdenum cofactor + AMP + H2O (R09735, EC 2.10.1.1). Catalysed by molybdopterin molybdotransferase: HZS52_08580, HZS52_08670, HZS52_17250.

Further reactions
- GTP => 2,5-Diamino-6-(5-phospho-D-ribosylamino)pyrimidin-4(3H)-one. GTP + 4 H2O <=> Formate + 2,5-Diamino-6-(5-phospho-D-ribosylamino)pyrimidin-4(3H)-one + 2 Orthophosphate (R00425, EC 3.5.4.25). Catalysed by GTP cyclohydrolase II: ribA (HZS52_06080), ribA (HZS52_22340); 3,4-dihydroxy 2-butanone 4-phosphate synthase / GTP cyclohydrolase II: ribB (HZS52_20880).
- 7,8-Dihydroneopterin 3'-triphosphate => 6-Pyruvoyltetrahydropterin. 7,8-Dihydroneopterin 3'-triphosphate <=> 6-Pyruvoyltetrahydropterin + Triphosphate (R04286, EC 4.2.3.12). Catalysed by 6-pyruvoyltetrahydropterin/6-carboxytetrahydropterin synthase: HZS52_22355.
- 7,8-Dihydroneopterin => 7,8-Dihydroxanthopterin. 7,8-Dihydroneopterin + Oxygen <=> 7,8-Dihydroxanthopterin + Formate + Glycolaldehyde (R11037, EC 1.13.11.81). Catalysed by 7,8-dihydroneopterin aldolase/epimerase/oxygenase: HZS52_07680, folB.
- 7,8-Dihydroneopterin <=> 7,8-Dihydromonapterin (R11073, EC 5.1.99.8). Catalysed by 7,8-dihydroneopterin aldolase/epimerase/oxygenase: HZS52_07680, folB.
- Dihydrofolate <=> Folate. Dihydrofolate + NAD+ <=> Folate + NADH + H+ (R02235, EC 1.5.1.3). Catalysed by dihydrofolate reductase: HZS52_20615.
- Folate => Tetrahydrofolate. Tetrahydrofolate + 2 NAD+ <=> Folate + 2 NADH + 2 H+ (R00937, EC 1.5.1.3). Catalysed by dihydrofolate reductase: HZS52_20615.
- Tetrahydrofolate <=> THF-L-glutamate. ATP + Tetrahydrofolate + L-Glutamate <=> ADP + Orthophosphate + THF-L-glutamate (R00942, EC 6.3.2.17). Catalysed by dihydrofolate synthase / folylpolyglutamate synthase: folC.
- Folate => Tetrahydrofolate. Tetrahydrofolate + 2 NADP+ <=> Folate + 2 NADPH + 2 H+ (R00940, EC 1.5.1.3). Catalysed by dihydrofolate reductase: HZS52_20615.
- Dihydrofolate <=> Folate. Dihydrofolate + NADP+ <=> Folate + NADPH + H+ (R02236, EC 1.5.1.3). Catalysed by dihydrofolate reductase: HZS52_20615.
- 4a-Hydroxytetrahydrobiopterin => Dihydrobiopterin. 4a-Hydroxytetrahydrobiopterin <=> Dihydrobiopterin + H2O (R04734, EC 4.2.1.96). Catalysed by 4a-hydroxytetrahydrobiopterin dehydratase: HZS52_15695.
- 7,8-Dihydrobiopterin => Tetrahydrobiopterin. Tetrahydrobiopterin + NADP+ <=> 7,8-Dihydrobiopterin + NADPH + H+ (R11765, EC 1.5.1.3, 1.5.1.33). Catalysed by dihydrofolate reductase: HZS52_20615; pteridine reductase: HZS52_06165.
- Molybdoenzyme molybdenum cofactor => Guanylyl molybdenum cofactor. Molybdoenzyme molybdenum cofactor + GTP <=> Guanylyl molybdenum cofactor + Diphosphate (R11581, EC 2.7.7.77). Catalysed by molybdenum cofactor guanylyltransferase: mobA (HZS52_08585).
- Molybdoenzyme molybdenum cofactor => Cytidylyl molybdenum cofactor. Molybdoenzyme molybdenum cofactor + CTP <=> Cytidylyl molybdenum cofactor + Diphosphate (R11582, EC 2.7.7.76). Catalysed by molybdenum cofactor cytidylyltransferase: HZS52_07520.
- Chorismate => 4-Amino-4-deoxychorismate. Chorismate + L-Glutamine <=> 4-Amino-4-deoxychorismate + L-Glutamate (R01716, EC 2.6.1.85). Catalysed by para-aminobenzoate synthetase component I: pabB (HZS52_13795).
- 4-Amino-4-deoxychorismate => 4-Aminobenzoate. 4-Amino-4-deoxychorismate <=> 4-Aminobenzoate + Pyruvate (R05553, EC 4.1.3.38). Catalysed by 4-amino-4-deoxychorismate lyase: pabC (HZS52_18965).
- Biopterin => Tetrahydrobiopterin. Tetrahydrobiopterin + 2 NADP+ <=> Biopterin + 2 NADPH + 2 H+ (R01812, EC 1.5.1.33). Catalysed by pteridine reductase: HZS52_06165.
- 5,6,7,8-Tetrahydromethanopterin => Tetrahydrosarcinapterin. ATP + 5,6,7,8-Tetrahydromethanopterin + L-Glutamate <=> ADP + Orthophosphate + Tetrahydrosarcinapterin (R09594, EC 6.3.2.33). Catalysed by tetrahydromethanopterin:alpha-L-glutamate ligase: HZS52_20065.
- Biopterin => 7,8-Dihydrobiopterin. 7,8-Dihydrobiopterin + NADP+ <=> Biopterin + NADPH + H+ (R12644, EC 1.5.1.33). Catalysed by pteridine reductase: HZS52_06165.
- THF-polyglutamate <=> THF-polyglutamate. ATP + THF-polyglutamate(n) + L-Glutamate <=> ADP + Orthophosphate + THF-polyglutamate(n+1) (R04241, EC 6.3.2.17). Catalysed by dihydrofolate synthase / folylpolyglutamate synthase: folC.

Modules complete in this genome
- Tetrahydrofolate biosynthesis, GTP => THF (M00126)
- Molybdenum cofactor biosynthesis, GTP => molybdenum cofactor (M00880)
- PreQ1 biosynthesis, GTP => 7-Aminomethyl-7-deazaguanine (M00988)
